Organism: [Bacillus] selenitireducens MLS10. Proteins placed by automatic annotation (unreviewed entries).

Sub-pathway: L-valine from pyruvate
Step 1 of 4: acetolactate synthase (EC 2.2.1.6). Genes: Bsel_2528 (D6XX53), Bsel_2529 (D6XX54)
  2 pyruvate + H(+) = (2S)-2-acetolactate + CO2 [RHEA:25249]
Step 2 of 4: ketol-acid reductoisomerase (NADP(+)) (EC 1.1.1.86); ketol-acid reductoisomerase [NAD(P)(+)] (EC 1.1.1.383). Genes: ilvC (Bsel_2530, D6XX55)
  (2R)-2,3-dihydroxy-3-methylbutanoate + NADP(+) = (2S)-2-acetolactate + NADPH + H(+) [RHEA:22068]
  (2R,3R)-2,3-dihydroxy-3-methylpentanoate + NADP(+) = (S)-2-ethyl-2-hydroxy-3-oxobutanoate + NADPH + H(+) [RHEA:13493]
Step 3 of 4: dihydroxy-acid dehydratase (EC 4.2.1.9). Genes: ilvD (Bsel_1132, D6Y145)
  (2R,3R)-2,3-dihydroxy-3-methylpentanoate = (S)-3-methyl-2-oxopentanoate + H2O [RHEA:27694]
  (2R)-2,3-dihydroxy-3-methylbutanoate = 3-methyl-2-oxobutanoate + H2O [RHEA:24809]
Step 4 of 4: branched-chain-amino-acid transaminase (EC 2.6.1.42). Genes: ilvE (Bsel_2527, D6XX52)
  L-leucine + 2-oxoglutarate = 4-methyl-2-oxopentanoate + L-glutamate [RHEA:18321]
  L-isoleucine + 2-oxoglutarate = (S)-3-methyl-2-oxopentanoate + L-glutamate [RHEA:24801]
  L-valine + 2-oxoglutarate = 3-methyl-2-oxobutanoate + L-glutamate [RHEA:24813]
Step 4 of 4: branched-chain-amino-acid transaminase (EC 2.6.1.42). Genes: Bsel_1960 (D6XUH8)
  L-isoleucine + 2-oxoglutarate = (S)-3-methyl-2-oxopentanoate + L-glutamate [RHEA:24801]
  L-valine + 2-oxoglutarate = 3-methyl-2-oxobutanoate + L-glutamate [RHEA:24813]
  L-leucine + 2-oxoglutarate = 4-methyl-2-oxopentanoate + L-glutamate [RHEA:18321]

Pathway: L-valine biosynthesis (amino-acid biosynthesis) in [Bacillus] selenitireducens MLS10.
